Pathway: One carbon pool by folate - Faecalitalea cylindroides
KEGG pathway euc00670
Organism: Faecalitalea cylindroides (Prokaryotes > Bacteria > other Bacillota > Faecalitalea)
Projected from a reference pathway through KEGG orthologs, so not all of it need apply to this organism.
Class: Metabolism > Metabolism of cofactors and vitamins

C1-unit interconversion, prokaryotes (module M00140, partly present):
1. Tetrahydrofolate <=> 5,10-Methylenetetrahydrofolate. 5,10-Methylenetetrahydrofolate + Glycine + H2O <=> Tetrahydrofolate + L-Serine (R00945, EC 2.1.2.1). Catalysed by glycine hydroxymethyltransferase: EC1_07610.
2. 5,10-Methylenetetrahydrofolate <=> 5,10-Methenyltetrahydrofolate. Reaction R01220. No gene is listed for this step.
3. 5,10-Methenyltetrahydrofolate <=> 10-Formyltetrahydrofolate. Reaction R01655. No gene is listed for this step.
4. 10-Formyltetrahydrofolate <=> Tetrahydrofolate. Tetrahydrofolate + Formate + ATP <=> ADP + Orthophosphate + 10-Formyltetrahydrofolate (R00943, EC 6.3.4.3). Catalysed by formate--tetrahydrofolate ligase: EC1_00670.

Further reactions:
  5,10-Methylenetetrahydrofolate <=> Dihydrofolate. dUMP + 5,10-Methylenetetrahydrofolate <=> Dihydrofolate + dTMP (R02101, EC 2.1.1.45). Catalysed by thymidylate synthase: EC1_12580.
  5,10-Methenyltetrahydrofolate => Tetrahydrofolate. 5'-Phosphoribosylglycinamide + 5,10-Methenyltetrahydrofolate + H2O <=> 5'-Phosphoribosyl-N-formylglycinamide + Tetrahydrofolate (R04326, EC 2.1.2.2). Catalysed by phosphoribosylglycinamide formyltransferase 1: EC1_08420.
  10-Formyltetrahydrofolate => Tetrahydrofolate. L-Methionyl-tRNA + 10-Formyltetrahydrofolate <=> Tetrahydrofolate + N-Formylmethionyl-tRNA (R03940, EC 2.1.2.9). Catalysed by methionyl-tRNA formyltransferase: EC1_13060.
  10-Formyltetrahydrofolate <=> Tetrahydrofolate. 10-Formyltetrahydrofolate + 5'-Phosphoribosylglycinamide <=> Tetrahydrofolate + 5'-Phosphoribosyl-N-formylglycinamide (R04325, EC 2.1.2.2). Catalysed by phosphoribosylglycinamide formyltransferase 1: EC1_08420.
  10-Formyltetrahydrofolate <=> Tetrahydrofolate. 10-Formyltetrahydrofolate + 1-(5'-Phosphoribosyl)-5-amino-4-imidazolecarboxamide <=> Tetrahydrofolate + 1-(5'-Phosphoribosyl)-5-formamido-4-imidazolecarboxamide (R04560, EC 2.1.2.3). Catalysed by phosphoribosylaminoimidazolecarboxamide formyltransferase / IMP cyclohydrolase: EC1_08410.
